Organism: Setaria italica
Source: MapMan bin assignment (PLAZA 5.0)

Genes assigned to this bin (3):
- Seita.4G278400
- Seita.8G189800
- Seita.9G503900

MapMan bin: Protein biosynthesis > aminoacyl-tRNA synthetase activities > serine-tRNA ligase
Identifier: 17.2.18
Parent bin: Protein biosynthesis > aminoacyl-tRNA synthetase activities
